CTP biosynthesis via de novo pathway in Flavobacterium urumqiense

Class: Pyrimidine metabolism. Proteins placed by automatic annotation (unreviewed entries).

Sub-pathway: UDP from UMP (UMPK route)
Step 1 of 1: UMP kinase (EC 2.7.4.22). Genes: pyrH (SAMN04488130_102333, A0A1H5UMN9)
  UMP + ATP = UDP + ADP [RHEA:24400]

Sub-pathway: CTP from UDP
Step 2 of 2: CTP synthase (glutamine hydrolyzing) (EC 6.3.4.2). Genes: pyrG (SAMN04488130_103129, A0A1H5V9S8)
  UTP + L-glutamine + ATP + H2O = CTP + L-glutamate + ADP + phosphate + 2 H(+) [RHEA:26426]
  UTP + NH4(+) + ATP = CTP + ADP + phosphate + 2 H(+) [RHEA:16597]
  L-glutamine + H2O = L-glutamate + NH4(+) [RHEA:15889]
